Organism: Acetohalobium arabaticum DSM 5501, genome GCF_000144695.1 (Clostridia); 9 of 9 orthologous groups of one pathway present.

- LpxA, Acyl-[acyl carrier protein]--UDP-N-acetylglucosamine O-acyltransferase (COG1043; EC 2.3.1.129): acear_RS11125 (WP_013279118.1, 270 aa)
  a (3R)-hydroxyacyl-[ACP] + UDP-N-acetyl-alpha-D-glucosamine = a UDP-3-O-[(3R)-3-hydroxyacyl]-N-acetyl-alpha-D-glucosamine + holo-[ACP]
- LpxC, UDP-3-O-acyl-N-acetylglucosamine deacetylase (COG0774; EC 3.5.1.108): acear_RS11135 (WP_013279120.1, 282 aa)
  a UDP-3-O-[(3R)-3-hydroxyacyl]-N-acetyl-alpha-D-glucosamine + H2O = a UDP-3-O-[(3R)-3-hydroxyacyl]-alpha-D-glucosamine + acetate
- LpxD, UDP-3-O-[3-hydroxymyristoyl] glucosamine N-acyltransferase (COG1044; EC 2.3.1.191): acear_RS09600 (WP_013278821.1, 326 aa), acear_RS10805 (WP_013279060.1, 246 aa), acear_RS11155 (WP_013279124.1, 343 aa)
  a UDP-3-O-[(3R)-3-hydroxyacyl]-alpha-D-glucosamine + a (3R)-hydroxyacyl-[ACP] = a UDP-2-N,3-O-bis[(3R)-3-hydroxyacyl]-alpha-D-glucosamine + holo-[ACP] + H(+)
- LpxB, Lipid A disaccharide synthetase (COG0763; EC 2.4.1.182): acear_RS11115 (WP_013279116.1, 382 aa)
  a lipid X + a UDP-2-N,3-O-bis[(3R)-3-hydroxyacyl]-alpha-D-glucosamine = a lipid A disaccharide + UDP + H(+)
- LpxK, Tetraacyldisaccharide-1-P 4'-kinase (Lipid A 4'-kinase) (COG1663; EC 2.7.1.130): acear_RS11100 (WP_013279113.1, 382 aa)
  a lipid A disaccharide + ATP = a lipid IVA + ADP + H(+)
- KdsA, 3-deoxy-D-manno-octulosonic acid (KDO) 8-phosphate synthase (COG2877; EC 2.5.1.55): acear_RS11090 (WP_013279111.1, 275 aa)
  D-arabinose 5-phosphate + phosphoenolpyruvate + H2O = 3-deoxy-alpha-D-manno-2-octulosonate-8-phosphate + phosphate
- KdsB, CMP-2-keto-3-deoxyoctulosonic acid synthetase (COG1212; EC 2.7.7.38): acear_RS11095 (WP_013279112.1, 248 aa)
  3-deoxy-alpha-D-manno-oct-2-ulosonate + CTP = CMP-3-deoxy-beta-D-manno-octulosonate + diphosphate
- KdtA, 3-deoxy-D-manno-octulosonic-acid transferase (COG1519; EC 2.4.99.12;EC 2.4.99.13): acear_RS12880 (WP_013279097.1, 432 aa)
  a lipid IVA + CMP-3-deoxy-beta-D-manno-octulosonate = an alpha-Kdo-(2->6)-lipid IVA + CMP + H(+); an alpha-Kdo-(2->6)-lipid IVA + CMP-3-deoxy-beta-D-manno-octulosonate = an alpha-Kdo-(2->4)-alpha-Kdo-(2->6)-lipid IVA + CMP + H(+)
- LpxP, Palmitoleoyl-ACP: Kdo2-lipid-IV acyltransferase (COG1560; EC 2.3.1.242): acear_RS11075 (WP_013279108.1, 292 aa)
  (9Z)-hexadecenoyl-[ACP] + alpha-Kdo-(2->4)-alpha-Kdo-(2->6)-lipid IVA (E. coli) = (9Z)-hexadecenoyl-(Kdo)2-lipid IVA (E. coli) + holo-[ACP]

Pathway or system: Lipid A biosynthesis.
